5-phospho-alpha-D-ribose 1-diphosphate biosynthesis in Paraglaciecola polaris LMG 21857

Class: Metabolic intermediate biosynthesis. Proteins placed by automatic annotation (unreviewed entries).

Sub-pathway: 5-phospho-alpha-D-ribose 1-diphosphate from D-ribose 5-phosphate (route I)
Step 1 of 1: ribose-phosphate diphosphokinase (EC 2.7.6.1). Genes: prs (GPLA_3826, K6ZWT1)
  D-ribose 5-phosphate + ATP = 5-phospho-alpha-D-ribose 1-diphosphate + AMP + H(+) [RHEA:15609]
